Secondary metabolism > phenolics > p-coumaroyl-CoA biosynthesis
Tarenaya hassleriana, MapMan bin assignment (PLAZA 5.0)

Identifier: 9.2.1
Parent bin: Secondary metabolism > phenolics
Child terms with annotated genes: Secondary metabolism > phenolics > p-coumaroyl-CoA biosynthesis > phenylalanine ammonia lyase activity (10); Secondary metabolism > phenolics > p-coumaroyl-CoA biosynthesis > cinnamate 4-hydroxylase (C4H) (2); Secondary metabolism > phenolics > p-coumaroyl-CoA biosynthesis > p-coumarate:CoA ligase (4CL) (3)

Secondary metabolism > phenolics > p-coumaroyl-CoA biosynthesis > phenylalanine ammonia lyase activity (10):
THA.LOC104827568, THA.LOC104812470, THA.LOC104808205, THA.LOC104816418, THA.LOC104810334, THA.LOC104811032, THA.LOC104805263, THA.LOC104806492, THA.LOC104823458, THA.LOC104810221

Secondary metabolism > phenolics > p-coumaroyl-CoA biosynthesis > cinnamate 4-hydroxylase (C4H) (2):
- THA.LOC104800793
- THA.LOC104815827

Secondary metabolism > phenolics > p-coumaroyl-CoA biosynthesis > p-coumarate:CoA ligase (4CL) (3):
THA.LOC104815164, THA.LOC104817929, THA.LOC104821776
